# Tyrosine metabolism - Sagittula sp. MA-2
KEGG pathway sagz00350
Organism: Sagittula sp. MA-2 (Prokaryotes > Bacteria > Alphaproteobacteria > Sagittula)
The steps and any description are KEGG's general ones. This genome's genes are matched to them by orthology.
Class: Metabolism > Amino acid metabolism

[Tyrosine degradation, tyrosine => homogentisate (module M00044, partly present)]
(1) L-Tyrosine <=> 3-(4-Hydroxyphenyl)pyruvate. L-Tyrosine + 2-Oxoglutarate <=> 3-(4-Hydroxyphenyl)pyruvate + L-Glutamate (R00734, EC 2.6.1.1, 2.6.1.9). Catalysed by aspartate aminotransferase: QNI11_01415, QNI11_24205; aspartate aminotransferase: QNI11_02085; histidinol-phosphate aminotransferase: QNI11_15850, hisC (QNI11_20985).
(2) 3-(4-Hydroxyphenyl)pyruvate => Homogentisate. 3-(4-Hydroxyphenyl)pyruvate + Oxygen <=> Homogentisate + CO2 (R02521, EC 1.13.11.27). Catalysed by 4-hydroxyphenylpyruvate dioxygenase: hppD (QNI11_07275).
(3) Homogentisate => 4-Maleylacetoacetate. Homogentisate + Oxygen <=> 4-Maleylacetoacetate (R02519, EC 1.13.11.5). Catalysed by homogentisate 1,2-dioxygenase: hmgA (QNI11_13755).
(4) 4-Maleylacetoacetate <=> 4-Fumarylacetoacetate (R03181, EC 5.2.1.2). Catalysed by maleylacetoacetate isomerase: maiA (QNI11_06700), maiA (QNI11_26400).
(5) 4-Fumarylacetoacetate => Acetoacetate + Fumarate. Acetoacetate + Fumarate <=> 4-Fumarylacetoacetate + H2O (R01364, EC 3.7.1.2). Catalysed by fumarylacetoacetase: fahA (QNI11_13750).

[Further reactions]
2-Hydroxy-5-carboxymethylmuconate semialdehyde <=> 5-Carboxymethyl-2-hydroxymuconate. 2-Hydroxy-5-carboxymethylmuconate semialdehyde + NAD+ + H2O <=> 5-Carboxymethyl-2-hydroxymuconate + NADH + H+ (R04418, EC 1.2.1.60). Catalysed by 5-carboxymethyl-2-hydroxymuconic-semialdehyde dehydrogenase: hpaE (QNI11_15000).
5-Carboxymethyl-2-hydroxymuconate <=> 5-Carboxy-2-oxohept-3-enedioate (R04379, EC 5.3.3.10). Catalysed by 5-carboxymethyl-2-hydroxymuconate isomerase: QNI11_15005.
3,4-Dihydroxy-L-phenylalanine => Dopamine. 3,4-Dihydroxy-L-phenylalanine <=> Dopamine + CO2 (R02080, EC 4.1.1.28). Catalysed by aromatic-L-amino-acid/L-tryptophan decarboxylase: QNI11_14990.
L-Tyrosine => Tyramine. L-Tyrosine <=> Tyramine + CO2 (R00736, EC 4.1.1.28). Catalysed by aromatic-L-amino-acid/L-tryptophan decarboxylase: QNI11_14990.
2,5-Dihydroxybenzoate => Maleylpyruvate. 2,5-Dihydroxybenzoate + Oxygen <=> Maleylpyruvate (R02656, EC 1.13.11.4). Catalysed by gentisate 1,2-dioxygenase: QNI11_24445, gtdA (QNI11_26450).
3-Fumarylpyruvate => Pyruvate + Fumarate. 3-Fumarylpyruvate + H2O <=> Fumarate + Pyruvate (R01085, EC 3.7.1.20). Catalysed by fumarylpyruvate hydrolase: QNI11_06705, QNI11_16690, QNI11_26395.
4-Hydroxyphenylacetate => 3,4-Dihydroxyphenylacetate. 4-Hydroxyphenylacetate + Oxygen + NADH + H+ <=> 3,4-Dihydroxyphenylacetate + NAD+ + H2O (R02698, EC 1.14.14.9). Catalysed by 4-hydroxyphenylacetate 3-monooxygenase: QNI11_23365.
2-Hydroxyhepta-2,4-dienedioate => 2,4-Dihydroxyhept-2-enedioate. 2-Hydroxyhepta-2,4-dienedioate + H2O <=> 2,4-Dihydroxyhept-2-enedioate (R06897, EC 4.2.1.-). Catalysed by 2-oxo-hept-3-ene-1,7-dioate hydratase: hpaH (QNI11_14980), hpaH (QNI11_24320).
2,4-Dihydroxyhept-2-enedioate => Succinate semialdehyde. Succinate semialdehyde + Pyruvate <=> 2,4-Dihydroxyhept-2-enedioate (R01647, EC 4.1.2.52). Catalysed by 4-hydroxy-2-oxoheptanedioate aldolase: QNI11_11840, QNI11_19525, QNI11_23220, QNI11_24315.
Succinate semialdehyde => Succinate. Succinate semialdehyde + NAD+ + H2O <=> Succinate + NADH + H+ (R00713, EC 1.2.1.16). Catalysed by succinate-semialdehyde dehydrogenase / glutarate-semialdehyde dehydrogenase: QNI11_06335, QNI11_22155.
Succinate semialdehyde => Succinate. Succinate semialdehyde + NADP+ + H2O <=> Succinate + NADPH + H+ (R00714, EC 1.2.1.16, 1.2.1.79). Catalysed by succinate-semialdehyde dehydrogenase / glutarate-semialdehyde dehydrogenase: QNI11_06335, QNI11_22155.
2-Oxohept-3-enedioate => 2,4-Dihydroxyhept-2-enedioate. 2-Oxohept-3-enedioate + H2O <=> 2,4-Dihydroxyhept-2-enedioate (R04132, EC 4.2.1.-). Catalysed by 2-oxo-hept-3-ene-1,7-dioate hydratase: hpaH.
3-Hydroxyphenylacetate => 3,4-Dihydroxyphenylacetate. 3-Hydroxyphenylacetate + Oxygen + NADH + H+ <=> 3,4-Dihydroxyphenylacetate + NAD+ + H2O (R03299, EC 1.14.14.9). Catalysed by 4-hydroxyphenylacetate 3-monooxygenase: QNI11_23365.
3,4-Dihydroxyphenylethyleneglycol <=> 3,4-Dihydroxymandelaldehyde. 3,4-Dihydroxyphenylethyleneglycol + NAD+ <=> 3,4-Dihydroxymandelaldehyde + NADH + H+ (R04880, EC 1.1.1.1). Catalysed by S-(hydroxymethyl)glutathione dehydrogenase / alcohol dehydrogenase: QNI11_20595, QNI11_23540; alcohol dehydrogenase, propanol-preferring: QNI11_20590.
